Organism: Oryza brachyantha
Source: PlantRegMap
Method: promoter motif matches that lie in conserved elements or pass the FunTFBS conservation filter

Targets with a functional binding site (FunTFBS) (16):
OB06G26880, OB07G20780, OB02G10370, OB12G12770, OB08G16330, OB02G10930, OB07G32040, OB10G13890, OB11G16880, OB02G12460, OB01G15180, OB04G36490, OB09G12160, OB09G18790, OB02G43660, OB11G11830

Targets with a motif in a conserved element (83):
OB07G12160, OB07G22450, OB01G50760, EPlOBRG00000002105, OB01G16480, OB09G10420, OB01G48480, OB02G32250, OB03G39280, OB08G16520, EPlOBRG00000001380, OB04G32120, OB08G20490, OB04G34130, OB08G22970, OB05G29730, OB09G22840, OB02G34780, OB02G23230, OB03G40440, OB08G15350, OB01G38440, OB03G13450, OB03G29810, OB08G27010,
OB10G17300, EPlOBRG00000002015, OB05G30310, OB04G23440, OB01G51990, OB08G17390, OB02G22950, OB12G14300, OB07G22420, OB03G13080, OB07G30940, OB03G13780, OB01G38370, OB08G23970, OB03G11550, EPlOBRG00000000581, OB03G33610, OB12G13290, OB05G28210, OB03G22440, OB06G27780, OB06G24780, OB06G28600, OB03G24270, OB02G18600,
OB02G37400, OB02G14060, OB05G13420, EPlOBRG00000001850, OB02G38710, OB01G11220, OB02G19980, OB05G31880, OB11G15750, OB08G24150, OB04G12200, OB02G45150, EPlOBRG00000001875, OB01G42410, OB10G12560, OB09G20560, OB02G30910, OB03G15910, OB03G25210, OB09G19630, EPlOBRG00000002092, OB01G31450, OB12G23540, OB03G13020, OB07G32320,
OB05G13300, OB05G10630, OB01G46490, OB12G21100, OB03G47240, OB03G26320, OB03G17340, OB01G17850

Regulon: OB03G25560 targets
